UDP-N-acetyl-alpha-D-glucosamine biosynthesis in Pteropus alecto

Class: Nucleotide-sugar biosynthesis. Proteins placed by automatic annotation (unreviewed entries).

Sub-pathway: N-acetyl-alpha-D-glucosamine 1-phosphate from alpha-D-glucosamine 6-phosphate (route I)
Step 1 of 2: glucosamine-phosphate N-acetyltransferase (EC 2.3.1.4). Genes: PAL_GLEAN10023294 (L5K1P6)
  D-glucosamine 6-phosphate + acetyl-CoA = N-acetyl-D-glucosamine 6-phosphate + CoA + H(+) [RHEA:10292]
Step 2 of 2: phosphoacetylglucosamine mutase (EC 5.4.2.3). Genes: PAL_GLEAN10025211 (L5JL80)
  N-acetyl-alpha-D-glucosamine 1-phosphate = N-acetyl-D-glucosamine 6-phosphate [RHEA:23804]

Sub-pathway: alpha-D-glucosamine 6-phosphate from D-fructose 6-phosphate
Step 1 of 1: glucosamine-6-phosphate deaminase (EC 3.5.99.6). Genes: PAL_GLEAN10016713 (L5JXK7), PAL_GLEAN10016064 (L5JZF6)
  alpha-D-glucosamine 6-phosphate + H2O = beta-D-fructose 6-phosphate + NH4(+) [RHEA:12172]
Step 1 of 1: glutamine--fructose-6-phosphate transaminase (isomerizing) (EC 2.6.1.16). Genes: PAL_GLEAN10016986 (L5JVV4)
  D-fructose 6-phosphate + L-glutamine = D-glucosamine 6-phosphate + L-glutamate [RHEA:13237]
